Transport, extracellular in Micrococcus terreus CGMCC 1 7054
Subsystem of EMBL GEMs Micrococcus terreus CGMCC 1 7054, a genome-scale metabolic model of Micrococcus terreus CGMCC 1 7054. It holds 39 reactions and 27 genes.
The model file names no subsystems; reactions are grouped by the subsystem or pathway that their identifiers have in BiGG, VMH, KEGG or MetaCyc, so a group may be only a fragment of its pathway.

- Acetoacetate [extracellular space] + H+ [extracellular space] <=> Acetoacetate [cytosol] + H+ [cytosol]. Acetoacetate transport via proton symport, no gene assigned.
- Acetaldehyde [extracellular space] <=> Acetaldehyde [cytosol]. Acetaldehyde reversible transport, spontaneous (no gene).
- L-Alanine [extracellular space] + H+ [extracellular space] <=> L-Alanine [cytosol] + H+ [cytosol]. L alanine reversible transport via proton symport, encoded by WP_091695026.1 or WP_091695647.1.
- L-Alanine [extracellular space] + Sodium [extracellular space] => L-Alanine [cytosol] + Sodium [cytosol]. Alanine-Sodium symporter, encoded by WP_091695026.1.
- L-Arginine [extracellular space] + H+ [extracellular space] => L-Arginine [cytosol] + H+ [cytosol]. L arganine reversible transport via proton symport, encoded by WP_091696276.1.
- L-Arginine [extracellular space] <=> L-Arginine [cytosol]. ARGtiDF, encoded by WP_091699635.1.
- Benzoate [extracellular space] <=> Benzoate [cytosol]. Benzoate transport (diffusion), spontaneous (no gene).
- Choline [extracellular space] + H+ [extracellular space] <=> Choline [cytosol] + H+ [cytosol]. Choline transport via proton symport, encoded by WP_091697041.1.
- CO2 [extracellular space] <=> CO2 [cytosol]. CO2 transporter via diffusion, spontaneous (no gene).
- H+ [extracellular space] + D-Lactate [extracellular space] <=> H+ [cytosol] + D-Lactate [cytosol]. D lactate transport via proton symport, encoded by WP_091698419.1.
- Ethanolamine [extracellular space] <=> Ethanolamine [cytosol]. Ethanolamine transport via diffusion  extracellular, no gene assigned.
- Glycolate [extracellular space] + H+ [extracellular space] <=> Glycolate [cytosol] + H+ [cytosol]. Glycolate transport via proton symport, reversible, encoded by WP_091698419.1.
- Glycine [extracellular space] + H+ [extracellular space] <=> Glycine [cytosol] + H+ [cytosol]. Glycine reversible transport via proton symport, encoded by WP_091695026.1.
- Guanine [extracellular space] + H+ [extracellular space] => Guanine [cytosol] + H+ [cytosol]. Guanine reversible transport via proton symport, encoded by WP_091693737.1.
- H2O [extracellular space] <=> H2O [cytosol]. H2O transport via diffusion, encoded by WP_091695203.1 (can also be spontaneous).
- Hydrogen sulfide [extracellular space] <=> Hydrogen sulfide [cytosol]. H2St, spontaneous (no gene).
- H+ [extracellular space] + Hypoxanthine [extracellular space] => H+ [cytosol] + Hypoxanthine [cytosol]. Hypoxanthine reversible transport via proton symport, encoded by WP_091693737.1.
- H+ [extracellular space] + Potassium [extracellular space] => H+ [cytosol] + Potassium [cytosol]. Potassium reversible transport  via proton symport, encoded by WP_091692595.1 or WP_091697092.1 or (WP_091692595.1 and WP_091692598.1).
- H+ [extracellular space] + L-Lactate [extracellular space] <=> H+ [cytosol] + L-Lactate [cytosol]. L lactate reversible transport via proton symport, encoded by WP_091698419.1.
- L-Lysine [extracellular space] <=> L-Lysine [cytosol]. LYStiDF, encoded by WP_091699635.1.
- Sodium [cytosol] + H+ [extracellular space] => H+ [cytosol] + Sodium [extracellular space]. Sodium proton antiporter  HNA is 11, encoded by WP_091692646.1 or WP_091695813.1 or WP_091695816.1 or WP_091695818.1 or WP_091695825.1 or WP_091696329.1.
- Ammonium [extracellular space] <=> Ammonium [cytosol]. Ammonia reversible transport, encoded by WP_091695278.1 (can also be spontaneous).
- NMN [extracellular space] => NMN [cytosol]. NMN permease, encoded by WP_091694026.1.
- Nitric oxide [extracellular space] <=> Nitric oxide [cytosol]. NO transport (diffusion), no gene assigned.
- O2 [extracellular space] <=> O2 [cytosol]. O2 transport  diffusion, spontaneous (no gene).
- H+ [extracellular space] + Phosphate [extracellular space] <=> H+ [cytosol] + Phosphate [cytosol]. Phosphate reversible transport via symport, encoded by WP_091693170.1 or WP_091697880.1.
- H+ [extracellular space] + (R)-Pantothenate [extracellular space] <=> H+ [cytosol] + (R)-Pantothenate [cytosol]. Pantothenate reversible transport via proton symport, encoded by WP_091695084.1.
- H+ [extracellular space] + L-Proline [extracellular space] <=> H+ [cytosol] + L-Proline [cytosol]. L proline reversible transport via proton symport, encoded by WP_091694732.1 or WP_091698942.1.
- Sodium [extracellular space] + L-Proline [extracellular space] => Sodium [cytosol] + L-Proline [cytosol]. Na+/Proline-L symporter, encoded by WP_091694732.1.
- 2 Sodium [extracellular space] + Sulfate [extracellular space] => 2 Sodium [cytosol] + Sulfate [cytosol]. SO4t4 2, encoded by WP_091697880.1.
- Spermidine [cytosol] + H+ [extracellular space] => H+ [cytosol] + Spermidine [extracellular space]. Spermidine transport out via proton antiport, encoded by WP_091694423.1.
- H+ [extracellular space] + Thiamin [extracellular space] => H+ [cytosol] + Thiamin [cytosol]. Thiamine transport in via proton symport, no gene assigned.
- H+ [extracellular space] + Xanthosine [extracellular space] <=> H+ [cytosol] + Xanthosine [cytosol]. Xanthosine transport in via proton symport, no gene assigned.
- 2-Oxoglutarate [cytosol] + L-Malate [extracellular space] <=> L-Malate [cytosol] + 2-Oxoglutarate [extracellular space]. Alpha ketoglutaratemalate transporter, encoded by WP_091697760.1.
- 2-Oxoglutarate [extracellular space] + H+ [extracellular space] <=> 2-Oxoglutarate [cytosol] + H+ [cytosol]. 2 oxoglutarate reversible transport via symport, encoded by WP_091697760.1.
- Succinate [cytosol] + Citrate [extracellular space] => Citrate [cytosol] + Succinate [extracellular space]. Citrate transport via succinate antiport, encoded by WP_091697880.1.
- H+ [extracellular space] + Succinate [extracellular space] <=> H+ [cytosol] + Succinate [cytosol]. Succinate transport via proton symport, encoded by WP_091696736.1 or WP_091697760.1.
- Ornithine [extracellular space] <=> Ornithine [cytosol]. Ornithine transport via diffusion, encoded by WP_091699635.1.
- Ornithine [cytosol] + Putrescine [extracellular space] <=> Putrescine [cytosol] + Ornithine [extracellular space]. Putrescine/ornithine antiporter, no gene assigned.

Genes: WP_091697760.1, WP_091695026.1, WP_091695647.1, WP_091696276.1, WP_091699635.1, WP_091697041.1, WP_091697880.1, WP_091698419.1, WP_091693737.1, WP_091695203.1, WP_091692595.1, WP_091697092.1, WP_091692598.1, WP_091692646.1, WP_091695813.1, WP_091695816.1, WP_091695818.1, WP_091695825.1, WP_091696329.1, WP_091695278.1, WP_091694026.1, WP_091693170.1, WP_091695084.1, WP_091694732.1, WP_091698942.1, WP_091694423.1, WP_091696736.1